Coenzyme A biosynthesis in Pseudochelatococcus contaminans

Class: Cofactor biosynthesis. Proteins placed by automatic annotation (unreviewed entries).

Sub-pathway: CoA from (R)-pantothenate
Step 1 of 5: pantothenate kinase (EC 2.7.1.33). Genes: coaA (FHS81_001410, A0A7W6EGB1)
  (R)-pantothenate + ATP = (R)-4'-phosphopantothenate + ADP + H(+) [RHEA:16373]
Step 3 of 5: phosphopantothenoylcysteine decarboxylase (EC 4.1.1.36); phosphopantothenate--cysteine ligase (CTP) (EC 6.3.2.5). Genes: coaBC (FHS81_002283, A0A7W6EHZ7)
  N-[(R)-4-phosphopantothenoyl]-L-cysteine + H(+) = (R)-4'-phosphopantetheine + CO2 [RHEA:16793]
  (R)-4'-phosphopantothenate + L-cysteine + CTP = N-[(R)-4-phosphopantothenoyl]-L-cysteine + CMP + diphosphate + H(+) [RHEA:19397]
Step 4 of 5: pantetheine-phosphate adenylyltransferase (EC 2.7.7.3). Genes: coaD (FHS81_001952, A0A7W5Z4J1)
  (R)-4'-phosphopantetheine + ATP + H(+) = 3'-dephospho-CoA + diphosphate [RHEA:19801]
Step 5 of 5: dephospho-CoA kinase (EC 2.7.1.24). Genes: coaE (FHS81_003156, A0A7W5Z6G1)
  3'-dephospho-CoA + ATP = ADP + CoA + H(+) [RHEA:18245]
